Fatty acid beta-oxidation in Flagellimonas alvinocaridis

Class: Lipid metabolism. Proteins placed by automatic annotation (unreviewed entries).

Member: 3-hydroxyacyl-CoA dehydrogenase (EC 1.1.1.35). Genes: EZV76_08595 (A0A4S8RRB2)
  a (3S)-3-hydroxyacyl-CoA + NAD(+) = a 3-oxoacyl-CoA + NADH + H(+) [RHEA:22432]
